Organism: Weissella coleopterorum. Proteins placed by automatic annotation (unreviewed entries).

Member. Genes: gtfA (G7084_03370, A0A6G8AZQ1)
  L-seryl-[protein] + UDP-N-acetyl-alpha-D-glucosamine = 3-O-[N-acetyl-alpha-D-glucosaminyl]-L-seryl-[protein] + UDP + H(+) [RHEA:59872]
Other members. Genes: gtf3 (G7084_03365, A0A6G8AZC0), gtfB (G7084_03375, A0A6G8AZZ1)

Pathway: protein glycosylation (protein modification) in Weissella coleopterorum.
